MapMan bin: Cellular respiration > oxidative phosphorylation > cytochrome c > CCM cytochrome c maturation system (system I)
Species: Arabidopsis thaliana
Database: MapMan bin assignment (MapMan store resource 532)
Identifier: 2.4.4.2
Parent bin: Cellular respiration > oxidative phosphorylation > cytochrome c
Child terms with annotated genes: Cellular respiration > oxidative phosphorylation > cytochrome c > CCM cytochrome c maturation system (system I) > CcmABC complex (4); Cellular respiration > oxidative phosphorylation > cytochrome c > CCM cytochrome c maturation system (system I) > heme chaperone (CcmE) (1); Cellular respiration > oxidative phosphorylation > cytochrome c > CCM cytochrome c maturation system (system I) > apocytochrome-heme assembly complex (5)

Cellular respiration > oxidative phosphorylation > cytochrome c > CCM cytochrome c maturation system (system I) > CcmABC complex (4):
ABCI1 ccb206 ABCI4 ABCI5

Cellular respiration > oxidative phosphorylation > cytochrome c > CCM cytochrome c maturation system (system I) > heme chaperone (CcmE) (1):
- G1 (transmembrane protein G1P-related 1)

Cellular respiration > oxidative phosphorylation > cytochrome c > CCM cytochrome c maturation system (system I) > apocytochrome-heme assembly complex (5):
- AT2G07768 (Cytochrome C assembly protein)
- ATMG00960
- ccmFC (cytochrome c biogenesis FC)
- ccmFN1 (cytochrome c biogenesis FN1)
- CCMH (cytochrome c biogenesis protein family)
